Organism: Linum usitatissimum
Source: FlaxCyc enzyme list, placed on PMN pathways by enzyme name (computationally predicted pathway/genome database)

Steps:
1. coenzyme A + acetate + ATP <=> acetyl-CoA + diphosphate + AMP (EC 6.2.1.1)
   enzyme: acetyl-CoA synthetase (AMP-forming), encoded by LUS10012595.G, LUS10016861.G, LUS10016869.G, LUS10016870.G, LUS10037734.G, LUS10037735.G, LUS10041499.G, LUS10034997.G, LUS10038966.G

Genes (9): LUS10012595.G, LUS10016861.G, LUS10016869.G, LUS10016870.G, LUS10037734.G, LUS10037735.G, LUS10041499.G, LUS10034997.G, LUS10038966.G

The pathway described above is: acetate conversion to acetyl-CoA

Identifier: PWY0-1313
Synonyms: acetic acid conversion to acetyl-CoA
Pathway class: Carboxylic Acid Degradation
Evidence in the reference record: experimental

Summary (from the reference record of this pathway):
This pathway is widely spread, and is found in archaea, bacteria and eukarya.

When halophilic archaebacteria grow on glucose they form acetate which is excreted into the medium. This conversion is catalyzed by the enzyme acetate-CoA ligase (ADP-forming) (see acetate formation from acetyl-CoA II). In stationary phase the cells consume the excreted acetate, in a pathway that involves its conversion back to acetyl-CoA. This reverse reaction is not catalyzed by acetate-CoA ligase (ADP-forming), but by acetyl-CoA synthetase (AMP-forming) [PMID 11409546].

In yeasts, respiratory dissimilation of pyruvate is initiated by its conversion into acetyl-CoA, which occurs either a direct reaction catalyzed by the mitochondrial pyruvate dehydrogenase complex, or via an indirect route, involving pyruvate decarboxylase, acetaldehyde dehydrogenase and acetyl-coenzyme A synthetase [PMID 13522696, 8012582].

Acetate plays multiple roles in the metabolism of Escherichia coli K-12. In the absence of other substrates acetate can serve as a total source of carbon and energy. The acs pathway (named after the acs gene, which encodes acetyl-CoA synthetase (AMP-forming) in this organism) is an inducible pathway that plays a major role in the aerobic utilization of acetate. Mutant strains blocked in the acs pathway grow poorly on acetate. Mutants blocked in both pathways are unable to grow on acetate. Because it is a high-affinity system, the acs pathway is the major scavenger of acetate when extracellular concentrations of it are low. It also enables Escherichia coli to utilize propanoate. Reviewed in Clark, D.P. and John E. Cronan. EcoSal module 3.4.4 [ECOSAL].
